CTP biosynthesis via salvage pathway in Pelecanus crispus

Class: Pyrimidine metabolism. Proteins placed by automatic annotation (unreviewed entries).

Sub-pathway: CTP from cytidine
Step 1 of 3: uridine/cytidine kinase (EC 2.7.1.48). Genes: N334_03252 (A0A091SXC3)
  uridine + ATP = UMP + ADP + H(+) [RHEA:16825]
  cytidine + ATP = CMP + ADP + H(+) [RHEA:24674]
